D-gluconate degradation in Poecilia reticulata

Class: Carbohydrate acid metabolism. Proteins placed by automatic annotation (unreviewed entries).

Member: gluconokinase (EC 2.7.1.12). Genes: ENSPREG00000018885.1 (A0A3P9Q182)
  D-gluconate + ATP = 6-phospho-D-gluconate + ADP + H(+) [RHEA:19433]
